Organism: Physcomitrium patens
Source: MapMan bin assignment (PLAZA 5.0)

Genes assigned to this bin (2):
- LOC112278413 (proteasome subunit beta type-1)
- LOC112292984 (proteasome subunit beta type-1)

MapMan bin: Protein homeostasis > ubiquitin-proteasome system > 26S proteasome > 20S core particle > beta-type components > component beta type-6
Identifier: 19.2.5.1.2.6
Parent bin: Protein homeostasis > ubiquitin-proteasome system > 26S proteasome > 20S core particle > beta-type components
